SERINC5: predicted functional interactions
Reactome functional interaction network. Organism: Homo sapiens.

- SERINC5 has a predicted functional interaction (classifier score) with SERINC1 (0.90), SERINC2 (0.90).